Organism: Oceanicoccus sagamiensis. Proteins placed by automatic annotation (unreviewed entries).

Sub-pathway: GMP from XMP (L-Gln route)
Step 1 of 1: GMP synthase (glutamine-hydrolyzing) (EC 6.3.5.2). Genes: guaA (BST96_15170, A0A1X9NE60)
  XMP + L-glutamine + ATP + H2O = GMP + L-glutamate + AMP + diphosphate + 2 H(+) [RHEA:11680]

Pathway: GMP biosynthesis (purine metabolism) in Oceanicoccus sagamiensis.
